Organism: Heyndrickxia sporothermodurans. Proteins placed by automatic annotation (unreviewed entries).

Sub-pathway: (S)-malate from fumarate
Step 1 of 1: fumarate hydratase (EC 4.2.1.2). Genes: fumC (B4102_0786, A0A150KM69)
  (S)-malate = fumarate + H2O [RHEA:12460]

Sub-pathway: oxaloacetate from (S)-malate (quinone route)
Step 1 of 1: malate dehydrogenase (quinone) (EC 1.1.5.4). Genes: mqo (B4102_0555, A0A150L6H4)
  (S)-malate + a quinone = a quinol + oxaloacetate [RHEA:46012]

Sub-pathway: isocitrate from oxaloacetate
Step 1 of 2: citrate synthase (unknown stereospecificity) (EC 2.3.3.16); citrate (Si)-synthase (EC 2.3.3.1). Genes: B4102_3525 (A0A150KP22), B4102_1582 (A0A150LEL8)
  oxaloacetate + acetyl-CoA + H2O = citrate + CoA + H(+) [RHEA:16845]
Step 2 of 2: aconitate hydratase (EC 4.2.1.3). Genes: B4102_0659 (A0A150L978)
  citrate = D-threo-isocitrate [RHEA:10336]

Sub-pathway: succinate from succinyl-CoA (ligase route)
Step 1 of 1: succinate--CoA ligase (ADP-forming) (EC 6.2.1.5); succinate--CoA ligase (GDP-forming) (EC 6.2.1.4). Genes: sucD (B4102_1323, A0A150L7E5), sucC (B4102_1322, A0A150L7K5)
  succinate + ATP + CoA = succinyl-CoA + ADP + phosphate [RHEA:17661]
  GTP + succinate + CoA = succinyl-CoA + GDP + phosphate [RHEA:22120]

Pathway: tricarboxylic acid cycle (carbohydrate metabolism) in Heyndrickxia sporothermodurans.
